MapMan bin: Lipid metabolism > glycerolipid metabolism > phosphatidylethanolamine biosynthesis > CDP-ethanolamine pathway > serine decarboxylase
Species: Manihot esculenta
Database: MapMan bin assignment (MapMan store resource 540)
Identifier: 5.2.4.1.1
Parent bin: Lipid metabolism > glycerolipid metabolism > phosphatidylethanolamine biosynthesis > CDP-ethanolamine pathway

Genes assigned to this bin (3):
- LOC110606694 (serine decarboxylase)
- LOC110609921 (serine decarboxylase)
- manes.18g090500
